Pyruvate metabolism in Candidatus Methanomassiliicoccus intestinalis Issoire-Mx1
Subsystem of KBase model GCF_000404225.1, a genome-scale metabolic model of Candidatus Methanomassiliicoccus intestinalis Issoire-Mx1. It holds 4 reactions and 3 genes.
The model file names no subsystems; reactions are grouped by the subsystem or pathway that their identifiers have in BiGG, VMH, KEGG or MetaCyc, so a group may be only a fragment of its pathway.

1. phosphate:oxaloacetate carboxy-lyase (adding phosphate;phosphoenolpyruvate-forming) (rxn00251_c0), EC 4.1.1.31
   Phosphate + Oxaloacetate + H+ <=> H2O + CO2 + Phosphoenolpyruvate  (cytosol)
   Genes: ppcA [H729_RS00225]
   KEGG R00345

2. (S)-Malate:NADP+ oxidoreductase(oxaloacetate-decarboxylating) (rxn00161_c0), EC 1.1.1.40
   NADP + L-Malate => NADPH + CO2 + Pyruvate  (cytosol)
   Genes: H729_RS09330
   KEGG R00216

3. ATP:pyruvate,water phosphotransferase (rxn00147_c0), EC 2.7.9.2
   H2O + ATP + Pyruvate => Phosphate + AMP + Phosphoenolpyruvate + 3 H+  (cytosol)
   Genes: ppsA [H729_RS06245]
   KEGG R00199

4. Acetyl-CoA:formate C-acetyltransferase (rxn00157_c0), EC 2.3.1.54
   CoA + Pyruvate => Acetyl-CoA + Formate  (cytosol)
   KEGG R00212

Genes: ppsA, ppcA, H729_RS09330